Organism: Populus trichocarpa
Source: PoplarCyc Gramene table (computationally predicted pathway/genome database)

Reactions in order:
1. ethanol + hydrogen peroxide => 2 H2O + acetaldehyde (EC 1.11.1.6)
   enzyme: catalase, encoded by GDPS-46454, GDPS-47129, GDPS-47131, GDPS-46070, GDPS-47128, GDPS-47132, GDPS-47133, GDPS-47216, GDPS-47127, GDPS-47123, GDPS-47130, GDPS-52256
2. acetaldehyde + H2O + NAD+ => acetate + NADH + 2 H+ (EC 1.2.1.3)
   enzyme: aldehyde dehydrogenase (NAD+), encoded by GDPS-52212, GDPS-53893, GDPS-53155, GDPS-50892, GDPS-49626, GDPS-53282, GDPS-49897, GDPS-48068, GDPS-53424, GDPS-45846, GDPS-49163, GDPS-53776, GDPS-46324, GDPS-50855, GDPS-49162
3. coenzyme A + acetate + ATP <=> acetyl-CoA + diphosphate + AMP (EC 6.2.1.1)
   enzyme: acetate-CoA ligase, encoded by GDPS-50840, GDPS-47278, GDPS-51076, GDPS-45583

Genes (31): GDPS-46454, GDPS-47129, GDPS-47131, GDPS-46070, GDPS-47128, GDPS-47132, GDPS-47133, GDPS-47216, GDPS-47127, GDPS-47123, GDPS-47130, GDPS-52256, GDPS-52212, GDPS-53893, GDPS-53155, GDPS-50892, GDPS-49626, GDPS-53282, GDPS-49897, GDPS-48068, GDPS-53424, GDPS-45846, GDPS-49163, GDPS-53776, GDPS-46324, GDPS-50855, GDPS-49162, GDPS-50840, GDPS-47278, GDPS-51076, GDPS-45583

The pathway described above is: ethanol degradation IV

Identifier: PWY66-162
Pathway class: Ethanol Degradation
Evidence in the reference record: computational

Summary (from the reference record of this pathway):
There is no evidence for this complete pathway functioning in Arabidopsis thaliana, but there is experimental support for the presence of an active acetate-CoA ligase [PMID 15533942]. Further work will be required to determine whether this complete pathway exists and whether it is related to recovery from anoxia and/or the glyoxylate cycle. There is evidence in bell pepper that ethanol is converted to acetaldehyde following a release from anoxic conditions, and a catalase-dependent conversion is proposed [PMID 12223654]. Although another enzyme,alcohol dehydrogenase (ADH), can perform this same reaction (see ethanol degradation II), ADH uses NAD+, and the levels of this co-factor are likely to be low under anoxic conditions. Therefore, catalase is proposed to account for the rapid generation of acetaldehyde seen upon release from anoxic conditions [PMID 12223654]. But, there is no suggestion that this acetaldehyde is subsequently used to produce acetyl-coA. However, in Arabidopsis, there is evidence that an enzyme capable of activating acetate to acetyl-coA is present [PMID 15533942]. Although this enzyme appears to localize to the peroxisome, fractionation experiments suggest the presence of additional acetate-coA ligase activity in the cytoplasm. The peroxisomally-localized enzyme may provide acetyl-coA for the glyoxylate cycle [PMID 15533942]. In rice, a gene homologue to a betaine aldehyde dehydrogenase (BADH; EC 1.2.1.8) codifies for a protein (OsBADH1) that was found to be in the peroxisome and that oxidizes acetaldehyde efficiently. Thus, the acetaldehyde, which is converted from ethanol by catalases, would be oxidized by OsBADH1 into acetate in the peroxisome. Acetate, in turn, could be converted to acetyl-CoA by peroxisomal Acetyl-CoA synthetases, providing substrate for the glyoxylate cycle [PMID 19850038].
